Tetrahydrofolylpolyglutamate biosynthesis in Camellia sinensis var. sinensis

Class: Cofactor biosynthesis. Proteins placed by automatic annotation (unreviewed entries).

Other members. Genes: TEA_015470 (A0A4S4E3T0)
